L-histidine biosynthesis in Teratosphaeria nubilosa

Class: Amino-acid biosynthesis. Proteins placed by automatic annotation (unreviewed entries).

Sub-pathway: L-histidine from 5-phospho-alpha-D-ribose 1-diphosphate
Step 1 of 9: ATP phosphoribosyltransferase (EC 2.4.2.17). Genes: EJ03DRAFT_331534 (A0A6G1KW18)
  1-(5-phospho-beta-D-ribosyl)-ATP + diphosphate = 5-phospho-alpha-D-ribose 1-diphosphate + ATP [RHEA:18473]
Step 3 of 9: phosphoribosyl-AMP cyclohydrolase (EC 3.5.4.19); phosphoribosyl-ATP diphosphatase (EC 3.6.1.31); histidinol dehydrogenase (EC 1.1.1.23). Genes: EJ03DRAFT_329596 (A0A6G1L479)
  1-(5-phospho-beta-D-ribosyl)-5'-AMP + H2O = 1-(5-phospho-beta-D-ribosyl)-5-[(5-phospho-beta-D-ribosylamino)methylideneamino]imidazole-4-carboxamide [RHEA:20049]
  1-(5-phospho-beta-D-ribosyl)-ATP + H2O = 1-(5-phospho-beta-D-ribosyl)-5'-AMP + diphosphate + H(+) [RHEA:22828]
  L-histidinol + 2 NAD(+) + H2O = L-histidine + 2 NADH + 3 H(+) [RHEA:20641]
Step 4 of 9: 1-(5-phosphoribosyl)-5-[(5-phosphoribosylamino)methylideneamino]imidazole-4-carboxamide isomerase (EC 5.3.1.16). Genes: EJ03DRAFT_273760 (A0A6G1L8X4)
  1-(5-phospho-beta-D-ribosyl)-5-[(5-phospho-beta-D-ribosylamino)methylideneamino]imidazole-4-carboxamide = 5-[(5-phospho-1-deoxy-D-ribulos-1-ylimino)methylamino]-1-(5-phospho-beta-D-ribosyl)imidazole-4-carboxamide [RHEA:15469]
Step 5 of 9: imidazole glycerol-phosphate synthase (EC 4.3.2.10); glutaminase (EC 3.5.1.2). Genes: EJ03DRAFT_210823 (A0A6G1KXC4)
  5-[(5-phospho-1-deoxy-D-ribulos-1-ylimino)methylamino]-1-(5-phospho-beta-D-ribosyl)imidazole-4-carboxamide + L-glutamine = D-erythro-1-(imidazol-4-yl)glycerol 3-phosphate + 5-amino-1-(5-phospho-beta-D-ribosyl)imidazole-4-carboxamide + L-glutamate + H(+) [RHEA:24793]
  L-glutamine + H2O = L-glutamate + NH4(+) [RHEA:15889]
Step 6 of 9: imidazoleglycerol-phosphate dehydratase (EC 4.2.1.19). Genes: EJ03DRAFT_328018 (A0A6G1L8Z2)
  D-erythro-1-(imidazol-4-yl)glycerol 3-phosphate = 3-(imidazol-4-yl)-2-oxopropyl phosphate + H2O [RHEA:11040]
Step 8 of 9: histidinol-phosphatase (EC 3.1.3.15). Genes: EJ03DRAFT_49276 (A0A6G1KTE0)
  L-histidinol phosphate + H2O = L-histidinol + phosphate [RHEA:14465]
